Anaplerotic Reactions in Actinomadura macra NBRC 14102
Subsystem of EMBL GEMs Actinomadura macra NBRC 14102, a genome-scale metabolic model of Actinomadura macra NBRC 14102. It holds 7 reactions and 7 genes.
The model file names no subsystems; reactions are grouped by the subsystem or pathway that their identifiers have in BiGG, VMH, KEGG or MetaCyc, so a group may be only a fragment of its pathway.

1. Isocitrate lyase, EC 4.1.3.1
   Isocitrate → Glyoxylate + Succinate  (cytosol)
   Genes: WP_067467478.1

2. Malic enzyme (NAD), EC 1.1.1.39
   L-Malate + NAD+ → CO2 + NADH + Pyruvate  (cytosol)
   Genes: WP_084264947.1

3. Malic enzyme (NADP), EC 1.1.1.40
   L-Malate + NADP+ → CO2 + NADPH + Pyruvate  (cytosol)
   Genes: WP_067452976.1 or WP_084264947.1

4. Inorganic diphosphatase, EC 3.6.1.1
   H2O + Diphosphate → H+ + 2 Phosphate  (cytosol)
   Genes: WP_067455921.1 or WP_067467049.1

5. Inorganic triphosphatase, EC 3.6.1.25
   H2O + Inorganic triphosphate → H+ + Phosphate + Diphosphate  (cytosol)
   Genes: WP_067455921.1

6. Phosphoenolpyruvate carboxylase, EC 4.1.1.31
   CO2 + H2O + Phosphoenolpyruvate → H+ + Oxaloacetate + Phosphate  (cytosol)
   Genes: WP_067454180.1

7. Phosphoenolpyruvate carboxykinase, EC 4.1.1.49
   ATP + Oxaloacetate → ADP + CO2 + Phosphoenolpyruvate  (cytosol)
   Genes: WP_067462573.1